Organism: Mycolicibacterium gilvum Spyr1. Proteins placed by automatic annotation (unreviewed entries).

Sub-pathway: dUMP from dCTP
Step 1 of 1: dCTP deaminase (dUMP-forming) (EC 3.5.4.30). Genes: dcd (Mspyr1_04830, E6TMU7)
  dCTP + 2 H2O = dUMP + NH4(+) + diphosphate [RHEA:19205]

Sub-pathway: dUMP from dCTP (dUTP route)
Step 2 of 2: dUTP diphosphatase (EC 3.6.1.23). Genes: dut (Mspyr1_32780, E6TEQ6)
  dUTP + H2O = dUMP + diphosphate + H(+) [RHEA:10248]

Pathway: dUMP biosynthesis (pyrimidine metabolism) in Mycolicibacterium gilvum Spyr1.
